Organism: Ostreococcus lucimarinus
Source: OlucimarinusCyc enzyme list, placed on PMN pathways by enzyme name (computationally predicted pathway/genome database)

Reaction steps:
1. a homogalacturonan + UDP-α-D-galacturonate => a homogalacturonan + UDP (EC 2.4.1.43)
   enzyme: UDP-D-galacturonate:1,4-a-poly-D-galacturonate 4-a-D-galacturonosyltransferase, encoded by EUGENE.1800010092
2. S-adenosyl-L-methionine + a homogalacturonan => methyl-esterified homogalacturonan + S-adenosyl-L-homocysteine + H+ (EC 2.1.1)
   no enzyme is linked to this step in the database

Genes (1): EUGENE.1800010092

Pathway name: homogalacturonan biosynthesis

Identifier: PWY-1061
Synonyms: pectin biosynthesis
Pathway class: Primary Cell Wall; Polysaccharide Biosynthesis
Linked pathways: UDP-α-D-galacturonate -> UDP-α-D-galacturonate biosynthesis II (from D-galacturonate) -> UDP-α-D-galacturonate biosynthesis I (from UDP-D-glucuronate)
Evidence in the reference record: experimental
References: PMID 11554482, 11553763, 10482684, 10805450, 15563616

Summary (from the reference record of this pathway):
Homogalacturonan (HGA) is a linear chain of 1,4-linked a-D-galacturonic acid residues in which some of the carboxyl groups are methyl esterified. HGA accounts for up to 60% of the pectin found in primary cell walls of all plants. To synthesize HGA, UDP-galacturonate is formed from UDP-glucuronate in the cytosol. UDP- galacturonate is then transported into the Golgi by a proposed UDP- galacturonate:UMP antiporter. The galacturonate residue is transferred onto a growing HGA chain. Some of the newly added galacturonate residues are methyl esterifed at the C-6 carboxyl group. Vesicles containing the newly synthesized HGA are targeted to and fuse with the plasmamembrane thereby releasing the HGA into the exocellular space for subsequent incorporation into the wall.
